A KEGG organism pathway
Organism: Mangrovimonas sp. YM274 (Prokaryotes > Bacteria > Bacteroidota > Mangrovimonas)
Genes are placed on KEGG's reference pathway by orthology. The organism may not use every step.

Reactions:
* L-Glutamate <=> Ammonia + 2-Oxoglutarate. L-Glutamate + NADP+ + H2O <=> 2-Oxoglutarate + Ammonia + NADPH + H+ (R00248, EC 1.4.1.13, 1.4.1.4). Catalysed by glutamate dehydrogenase (NADP+): gdhA (RBH95_02360); glutamate synthase (NADPH) large chain: gltB (RBH95_04025); glutamate synthase (NADPH) small chain: RBH95_04030.
* L-Glutamine + 2-Oxoglutarate => L-Glutamate. 2 L-Glutamate + NADP+ <=> L-Glutamine + 2-Oxoglutarate + NADPH + H+ (R00114, EC 1.4.1.13). Catalysed by glutamate synthase (NADPH) large chain: gltB; glutamate synthase (NADPH) small chain: RBH95_04030.
* L-Glutamate => L-Glutamine. ATP + L-Glutamate + Ammonia <=> ADP + Orthophosphate + L-Glutamine (R00253, EC 6.3.1.2). Catalysed by glutamine synthetase: RBH95_12265, RBH95_12270.
* L-Glutamine => Ammonia + L-Glutamate. L-Glutamine + H2O <=> L-Glutamate + Ammonia (R00256, EC 6.3.5.5). Catalysed by carbamoyl-phosphate synthase large subunit: carB (RBH95_06255), RBH95_08895; carbamoyl-phosphate synthase small subunit: carA (RBH95_12595).
* L-Glutamine => Carbamoyl phosphate. 2 ATP + L-Glutamine + HCO3- + H2O <=> 2 ADP + Orthophosphate + L-Glutamate + Carbamoyl phosphate (R00575, EC 6.3.5.5). Catalysed by carbamoyl-phosphate synthase large subunit: carB, RBH95_08895; carbamoyl-phosphate synthase small subunit: carA.
* 2-Oxoglutaramate => 2-Oxoglutarate. 2-Oxoglutaramate + H2O <=> 2-Oxoglutarate + Ammonia (R00269, EC 3.5.1.3). Catalysed by omega-amidase: RBH95_02640.
* L-Glutamine => D-Glucosamine 6-phosphate. L-Glutamine + D-Fructose 6-phosphate <=> L-Glutamate + D-Glucosamine 6-phosphate (R00768, EC 2.6.1.16). Catalysed by glutamine---fructose-6-phosphate transaminase (isomerizing): glmS (RBH95_02435).
* L-Glutamine => 5-Phosphoribosylamine. 5-Phosphoribosylamine + Diphosphate + L-Glutamate <=> L-Glutamine + 5-Phospho-alpha-D-ribose 1-diphosphate + H2O (R01072, EC 2.4.2.14). Catalysed by amidophosphoribosyltransferase: RBH95_01850.
* (S)-1-Pyrroline-5-carboxylate <=> L-Glutamate. (S)-1-Pyrroline-5-carboxylate + NAD+ + 2 H2O <=> L-Glutamate + NADH + H+ (R00707, EC 1.2.1.88). Catalysed by 1-pyrroline-5-carboxylate dehydrogenase: pruA (RBH95_14770).
* (S)-1-Pyrroline-5-carboxylate <=> L-Glutamate. (S)-1-Pyrroline-5-carboxylate + NADP+ + 2 H2O <=> L-Glutamate + NADPH + H+ (R00708, EC 1.2.1.88). Catalysed by 1-pyrroline-5-carboxylate dehydrogenase: pruA.
* Pyruvate => L-Alanine. L-Alanine + NAD+ + H2O <=> Pyruvate + Ammonia + NADH + H+ (R00396, EC 1.4.1.1). Catalysed by alanine dehydrogenase: ald (RBH95_02850), RBH95_08975.
* 2-Oxosuccinamate => Oxaloacetate. 2-Oxosuccinamate + H2O <=> Oxaloacetate + Ammonia (R00348, EC 3.5.1.3). Catalysed by omega-amidase: RBH95_02640.
* L-Aspartate <=> Oxaloacetate. L-Aspartate + 2-Oxoglutarate <=> Oxaloacetate + L-Glutamate (R00355, EC 2.6.1.1). Catalysed by aspartate aminotransferase: RBH95_14495, RBH95_14810.
* L-Aspartate => Oxaloacetate. L-Aspartate + H2O + Oxygen <=> Oxaloacetate + Ammonia + Hydrogen peroxide (R00357, EC 1.4.3.16). Catalysed by L-aspartate oxidase: nadB (RBH95_05360).
* L-Asparagine => L-Aspartate. L-Asparagine + H2O <=> L-Aspartate + Ammonia (R00485, EC 3.5.1.1). Catalysed by L-asparaginase: RBH95_15995.
* L-Aspartate <=> L-Asparagine. ATP + L-Aspartate + L-Glutamine + H2O <=> AMP + Diphosphate + L-Asparagine + L-Glutamate (R00578, EC 6.3.5.4). Catalysed by asparagine synthase (glutamine-hydrolysing): asnB (RBH95_08940), asnB (RBH95_12435).
* L-Aspartate => N6-(1,2-Dicarboxyethyl)-AMP. GTP + IMP + L-Aspartate <=> GDP + Orthophosphate + N6-(1,2-Dicarboxyethyl)-AMP (R01135, EC 6.3.4.4). Catalysed by adenylosuccinate synthase: RBH95_11800.
* N6-(1,2-Dicarboxyethyl)-AMP => Fumarate. N6-(1,2-Dicarboxyethyl)-AMP <=> Fumarate + AMP (R01083, EC 4.3.2.2). Catalysed by adenylosuccinate lyase: purB (RBH95_06330).
* L-Aspartate => N-Carbamoyl-L-aspartate. Carbamoyl phosphate + L-Aspartate <=> Orthophosphate + N-Carbamoyl-L-aspartate (R01397, EC 2.1.3.2). Catalysed by aspartate carbamoyltransferase catalytic subunit: RBH95_10135.
* L-Aspartate => N-(L-Arginino)succinate. ATP + L-Citrulline + L-Aspartate <=> AMP + Diphosphate + N-(L-Arginino)succinate (R01954, EC 6.3.4.5). Catalysed by argininosuccinate synthase: RBH95_04070.
* N-(L-Arginino)succinate => Fumarate. N-(L-Arginino)succinate <=> Fumarate + L-Arginine (R01086, EC 4.3.2.1). Catalysed by argininosuccinate lyase: argH (RBH95_04105).

Compounds on the reference map, across all species:
Ammonia; Pyruvate; L-Glutamate; 2-Oxoglutarate; Oxaloacetate; L-Alanine; Succinate; L-Aspartate; L-Glutamine; Fumarate; L-Asparagine; Citrate; Carbamoyl phosphate; Succinate semialdehyde; 4-Aminobutanoate; D-Glucosamine 6-phosphate; D-Aspartate; N-Carbamoyl-L-aspartate; 2-Oxoglutaramate; N-Acetyl-L-aspartate; 2-Oxosuccinamate; 5-Phosphoribosylamine; N-(L-Arginino)succinate; N6-(1,2-Dicarboxyethyl)-AMP; (S)-1-Pyrroline-5-carboxylate; N-Acetylaspartylglutamate; beta-Citryl-L-glutamate; N-Acetylaspartylglutamylglutamate

The pathway described above: Alanine, aspartate and glutamate metabolism - Mangrovimonas sp. YM274
KEGG pathway mang00250
Class: Metabolism > Amino acid metabolism

Related pathways:
* Glycolysis / Gluconeogenesis; Citrate cycle (TCA cycle); Arginine biosynthesis; Purine metabolism; Pyrimidine metabolism; Glycine, serine and threonine metabolism; Monobactam biosynthesis; Lysine biosynthesis; Arginine and proline metabolism; Histidine metabolism; beta-Alanine metabolism; Cyanoamino acid metabolism; D-Amino acid metabolism; Glutathione metabolism; Amino sugar and nucleotide sugar metabolism; Pyruvate metabolism; Glyoxylate and dicarboxylate metabolism; Butanoate metabolism; C5-Branched dibasic acid metabolism; Nicotinate and nicotinamide metabolism; Pantothenate and CoA biosynthesis; Porphyrin metabolism; Nitrogen metabolism
